MapMan bin: Vesicle trafficking > post-Golgi trafficking > target membrane fusion > membrane fusion complexes > R-type SNARE longin components > SEC22-group component
Species: Musa acuminata
Database: MapMan bin assignment (PLAZA 5.0)
Identifier: 22.3.5.1.5.3
Parent bin: Vesicle trafficking > post-Golgi trafficking > target membrane fusion > membrane fusion complexes > R-type SNARE longin components

Genes assigned to this bin (3):
- Ma04_g05470
- Ma06_g31630
- Ma09_g26290
